Glycine biosynthesis in Achromobacter aloeverae

Class: Amino-acid biosynthesis. Proteins placed by automatic annotation (unreviewed entries).

Sub-pathway: glycine from L-serine
Step 1 of 1: glycine hydroxymethyltransferase (EC 2.1.2.1). Genes: glyA (C7R54_24505, A0A4Q1HDZ5)
  (6R)-5,10-methylene-5,6,7,8-tetrahydrofolate + glycine + H2O = (6S)-5,6,7,8-tetrahydrofolate + L-serine [RHEA:15481]
